Complex: Predicted complex AGGF1-C19orf47-CCAR1-CCDC124 and others
Organism: Homo sapiens
Complex Portal accession: CPX-17473

Components:
1. RIOK3 (Serine/threonine-protein kinase RIO3, UniProt O14730)
2. U2SURP (U2 snRNP-associated SURP motif-containing protein, UniProt O15042)
3. HTATSF1 (17S U2 SnRNP complex component HTATSF1, UniProt O43719)
4. KIF1C (Kinesin-like protein KIF1C, UniProt O43896)
5. NEMF (Ribosome quality control complex subunit NEMF, UniProt O60524)
6. DNAJC8 (DnaJ homolog subfamily C member 8, UniProt O75937)
7. RBM5 (RNA-binding protein 5, UniProt P52756)
8. MFAP1 (Microfibrillar-associated protein 1, UniProt P55081)
9. RBM6 (RNA-binding protein 6, UniProt P78332)
10. RBM10 (RNA-binding protein 10, UniProt P98175)
11. SF3A1 (Splicing factor 3A subunit 1, UniProt Q15459)
12. TTC33 (Tetratricopeptide repeat protein 33, UniProt Q6PID6)
13. PHF5A (PHD finger-like domain-containing protein 5A, UniProt Q7RTV0)
14. CHERP (Calcium homeostasis endoplasmic reticulum protein, UniProt Q8IWX8)
15. CCAR1 (Cell division cycle and apoptosis regulator protein 1, UniProt Q8IX12)
16. AGGF1 (Angiogenic factor with G patch and FHA domains 1, UniProt Q8N302)
17. C19orf47 (Uncharacterized protein C19orf47, UniProt Q8N9M1)
18. PRPF38A (Pre-mRNA-splicing factor 38A, UniProt Q8NAV1)
19. PPIL4 (Peptidyl-prolyl cis-trans isomerase-like 4, UniProt Q8WUA2)
20. PCNP (PEST proteolytic signal-containing nuclear protein, UniProt Q8WW12)
21. CCDC124 (Coiled-coil domain-containing protein 124, UniProt Q96CT7)
22. CCDC97 (Coiled-coil domain-containing protein 97, UniProt Q96F63)
23. RBM17 (Splicing factor 45, UniProt Q96I25)
24. TRIR (Protein TRIR, UniProt Q9BQ61)
25. SKIC8 (Superkiller complex protein 8, UniProt Q9GZS3)
26. NSRP1 (Nuclear speckle splicing regulatory protein 1, UniProt Q9H0G5)
27. SCAF8 (SR-related and CTD-associated factor 8, UniProt Q9UPN6)

hu.MAP: huMAP3_10359.1
Evidence: machine learning method evidence used in automatic assertion (ECO:0008004)